MapMan bin: Protein biosynthesis > translation initiation > Pre-Initiation Complex (PIC) module > eIF2 Met-tRNA binding factor activity > eIF2-alpha kinase (GCN2)
Species: Capsicum annuum
Database: MapMan bin assignment (PLAZA 5.0)
Identifier: 17.4.1.2.5
Parent bin: Protein biosynthesis > translation initiation > Pre-Initiation Complex (PIC) module > eIF2 Met-tRNA binding factor activity

Genes assigned to this bin (1):
- CAN.G336.5
